Organism: endosymbiont of Rhynchophorus ferrugineus, genome GCF_004296495.1 (Gammaproteobacteria); 19 of 26 orthologous groups of one pathway present.

- AlaS, Alanyl-tRNA synthetase (COG0013; EC 6.1.1.7): NARRFE1_RS00690 (WP_148708427.1, 430 aa)
  tRNA(Ala) + L-alanine + ATP = L-alanyl-tRNA(Ala) + AMP + diphosphate
- AsnS, Aspartyl/asparaginyl-tRNA synthetase (COG0017; EC 6.1.1.22): NARRFE1_RS00375 (WP_148708375.1, 453 aa)
  tRNA(Asn) + L-asparagine + ATP = L-asparaginyl-tRNA(Asn) + AMP + diphosphate + H(+)
- ArgS, Arginyl-tRNA synthetase (COG0018; EC 6.1.1.19): NARRFE1_RS00240 (WP_148708357.1, 585 aa)
  tRNA(Arg) + L-arginine + ATP = L-arginyl-tRNA(Arg) + AMP + diphosphate
- AspS, Aspartyl-tRNA synthetase (COG0173; EC 6.1.1.12): NARRFE1_RS01075 (WP_148708495.1, 556 aa)
  tRNA(Asp) + L-aspartate + ATP = L-aspartyl-tRNA(Asp) + AMP + diphosphate
- CysS, Cysteinyl-tRNA synthetase (COG0215; EC 6.1.1.16): NARRFE1_RS00485 (WP_148708395.1, 450 aa)
  tRNA(Cys) + L-cysteine + ATP = L-cysteinyl-tRNA(Cys) + AMP + diphosphate
- GlyQ, Glycyl-tRNA synthetase alpha subunit (COG0752; EC 6.1.1.14): NARRFE1_RS00995 (WP_148708479.1, 292 aa)
  tRNA(Gly) + glycine + ATP = glycyl-tRNA(Gly) + AMP + diphosphate
- HisS, Histidyl-tRNA synthetase (COG0124; EC 6.1.1.21): NARRFE1_RS00550 (WP_148708404.1, 425 aa)
  tRNA(His) + L-histidine + ATP = L-histidyl-tRNA(His) + AMP + diphosphate + H(+)
- IleS, Isoleucyl-tRNA synthetase (COG0060; EC 6.1.1.5): NARRFE1_RS00320 (WP_148708366.1, 272 aa), NARRFE1_RS00325 (WP_148708367.1, 670 aa)
  tRNA(Ile) + L-isoleucine + ATP = L-isoleucyl-tRNA(Ile) + AMP + diphosphate
- LeuS, Leucyl-tRNA synthetase (COG0495; EC 6.1.1.4): NARRFE1_RS00475 (WP_148708393.1, 801 aa)
  tRNA(Leu) + L-leucine + ATP = L-leucyl-tRNA(Leu) + AMP + diphosphate
- LysU, Lysyl-tRNA synthetase (class II) (COG1190; EC 6.1.1.6): NARRFE1_RS00020 (WP_148708318.1, 486 aa)
  tRNA(Lys) + L-lysine + ATP = L-lysyl-tRNA(Lys) + AMP + diphosphate
- MetG, Methionyl-tRNA synthetase (COG0143; EC 6.1.1.10): NARRFE1_RS01110 (WP_232513734.1, 553 aa)
  tRNA(Met) + L-methionine + ATP = L-methionyl-tRNA(Met) + AMP + diphosphate
- PheS, Phenylalanyl-tRNA synthetase alpha subunit (COG0016; EC 6.1.1.20): NARRFE1_RS00950 (WP_148708471.1, 336 aa)
  tRNA(Phe) + L-phenylalanine + ATP = L-phenylalanyl-tRNA(Phe) + AMP + diphosphate + H(+)
- PheT, Phenylalanyl-tRNA synthetase beta subunit (COG0072; EC 6.1.1.20): NARRFE1_RS00945 (WP_148708470.1, 754 aa)
  tRNA(Phe) + L-phenylalanine + ATP = L-phenylalanyl-tRNA(Phe) + AMP + diphosphate + H(+)
- ProS, Prolyl-tRNA synthetase (COG0442; EC 6.1.1.15): NARRFE1_RS00140 (WP_148708339.1, 393 aa)
  tRNA(Pro) + L-proline + ATP = L-prolyl-tRNA(Pro) + AMP + diphosphate
- SerS, Seryl-tRNA synthetase (COG0172; EC 6.1.1.11): NARRFE1_RS00040 (WP_148708322.1, 418 aa)
  (1) tRNA(Ser) + L-serine + ATP = L-seryl-tRNA(Ser) + AMP + diphosphate + H(+). (2) tRNA(Sec) + L-serine + ATP = L-seryl-tRNA(Sec) + AMP + diphosphate + H(+)
- TrpS, Tryptophanyl-tRNA synthetase (COG0180; EC 6.1.1.2): NARRFE1_RS00405 (WP_148708380.1, 331 aa)
  tRNA(Trp) + L-tryptophan + ATP = L-tryptophyl-tRNA(Trp) + AMP + diphosphate + H(+)
- TyrS, Tyrosyl-tRNA synthetase (COG0162; EC 6.1.1.1): NARRFE1_RS00665 (WP_172597156.1, 428 aa)
  tRNA(Tyr) + L-tyrosine + ATP = L-tyrosyl-tRNA(Tyr) + AMP + diphosphate + H(+)
- ThrS, Threonyl-tRNA synthetase (COG0441; EC 6.1.1.3): NARRFE1_RS00970 (WP_148708475.1, 398 aa)
  tRNA(Thr) + L-threonine + ATP = L-threonyl-tRNA(Thr) + AMP + diphosphate + H(+)
- ValS, Valyl-tRNA synthetase (COG0525; EC 6.1.1.9): NARRFE1_RS00370 (WP_148708374.1, 828 aa)
  tRNA(Val) + L-valine + ATP = L-valyl-tRNA(Val) + AMP + diphosphate
Not found in this genome: GatA (COG0154), GatB (COG0064), GatC (COG0721), GlyS (COG0751), GRS1 (COG0423), LysS (COG1384), SepRS (COG2024)

Pathway or system: Aminoacyl-tRNA synthetases.
